FAD biosynthesis in Pandoraea iniqua

Class: Cofactor biosynthesis. Proteins placed by automatic annotation (unreviewed entries).

Sub-pathway: FAD from FMN
Step 1 of 1: FAD synthase (EC 2.7.7.2); riboflavin kinase (EC 2.7.1.26). Genes: PIN31115_04371 (A0A5E4XUL8)
  FMN + ATP + H(+) = FAD + diphosphate [RHEA:17237]
  riboflavin + ATP = FMN + ADP + H(+) [RHEA:14357]
